NAD de novo biosynthesis I (from aspartate)

Organism: Oryza punctata
Source: OpunctataCyc enzyme list, placed on PMN pathways by enzyme name (computationally predicted pathway/genome database)

Identifier: PYRIDNUCSYN-PWY
Synonyms: nicotinamide adenine dinucleotide biosynthesis
Pathway class: NAD Biosynthesis
Evidence in the reference record: experimental

Summary (from the reference record of this pathway):
General background Nicotinamide adenine dinucleotide (NAD) and its phosphorylated derivative, nicotinamide adenine dinucleotide phosphate (NADP) are two of the most important coenzymes in redox reactions in the cell. Generally, NAD is involved in catabolic reactions, while NADP is involved in anabolic reactions. Because of the positive charge on the nitrogen atom in the nicotinamide ring, the oxidized forms of these compounds are often depicted as NAD+ and NADP+, respectively. Most oxidation reactions in cells are accomplished by the removal of hydrogen atoms. In reactions where NAD or NADP participate, two hydrogen atoms are typically removed from the substrate. During the reduction of NAD+ (or NADP+) the molecule acquires two electrons and one proton, while the second proton is released into the medium. Thus a typical reaction involving NAD is in the form: NAD+ + 2H -> NADH + H+ Additional roles for NAD in the cell have been suggested, including involvement in transcriptional regulation, longevity, and age-associated diseases. In yeast, it has been shown that NAD affects longevity and transcriptional silencing through the regulation of the Sir2p family of NAD-dependent deacetylases [PMID 12648681, 14724176]. NAD is synthesized via two major pathway families in both prokaryotic and eukaryotic systems; the de novo pathway, and the salvage pathway. About this pathway As a general rule, most prokaryotes utilize the aspartate de novo pathway, in which the nicotinate moiety of NAD is synthesized from aspartate [PMID 11153263], while in eukaryotes, the de novo pathway starts with tryptophan [PMID 12062417] (NAD de novo biosynthesis II (from tryptophan)). The first attempt to elucidate a procaryotic pathway to NAD was reported by Ortega and Brown in 1960 [PMID 13731310]. They implicated (incorrectly) glycerol and a dicarboxylic acid as precursors in the synthesis of the pyridine ring of NAD in E. coli. Subsequent work by Chandler et al. [PMID 4321550] established that L-aspartate is the dicarboxylic acid precursor. Suzuki et al., in 1973, established that the three carbon precursor is dihydroxyacetone phosphate (DHAP) and not glycerol [PMID 4351074]. In addition, Andreoli et al demonstrated that quinolinate was a key intermediate in this pathway [PMID 14013029]. Eventually it became clear that quinolinate is indeed a precursor, not only in this pathway, but in all known NAD biosynthetic pathways. In plants: In plants current evidence strongly supports the NAD biosynthetic route from L-aspartate. However, the finding of gene homologs encoding enzymes of the early steps in the kynurenine pathway (NAD de novo biosynthesis II (from tryptophan) in the genome sequence of rice (Oryza sativa) does not rule out this pathway in monocotyledones and remains to be further investigated [PMID 16698895] [PMID 14977569]. The genome of the dicotyledonous plant Arabidopsis thaliana contains homologs to all genes that encode enzymatic steps in the corresponding bacterial pathway (this pathway). Many of those homologous sequences are found in cDNA databases [PMID 14593172] which indicates their transcription and functional role as protein encoding genes. The first reaction is the conversion of L-aspartate to iminoaspartate catalyzed by the L-aspartate oxidase (AO). This enzyme has been partially purified from cotton [PMID 6338879]. The cDNA has also been isolated from Arabidopsis thaliana and its molecular function confirmed through functional complementation of L-aspartate oxidase deficient E. coli mutants (nadB-) [PMID 16698895]. It should be pointed out that the catalyzed reaction differs from the enzyme of the same name, assigned to EC 1.4.3.16, which deaminates L-aspartate forming oxaloacetate and NH3. Comparable to the L-aspartate oxidase of Arabidopsis thaliana the quinolinate synthase (QS) of this plant has been identified using a genomic approach. It could be demonstrated that the recombinant protein complemented quinolinate synthase deficient E. coli mutants (nadA-) as well as the embryo-lethal phenotype of the homozygous allele in Arabidopsis [PMID 16698895]. The third reaction in the early steps of NAD biosynthesis from L-aspartate is catalyzed by quinolinate phosphoribosyltransferase (QPRtase) which has been isolated and characterized from different plants [PMID 4422841] [PMID 11198422] [PMID 16698895]. The enzyme catalyzes the formation of nicotinate mononucleotide (NaMN) the first intermediate that is also a component of the NAD recycling cycle [PMID 16714307]. The activity of the last two enzymes of the pathway, nicotinic-acid mononucleotide adenylyltransferase (NaMN-AT) and NAD synthase (NAD-S) has been determined in tobacco. For Arabidopsis thaliana those enzymes have been shown to exist as homologs in the genome, each of them encoded by a single gene [PMID 16698895] [PMID 14977569] but their biochemical function remains to be confirmed.

Reaction steps:
1. L-aspartate + dioxygen => H+ + 2-iminosuccinate + hydrogen peroxide (EC 1.4.3.16; L-ASPARTATE-OXID-RXN)
   enzyme: L-aspartate oxidase, encoded by OPUNC02G02150
2. 2-iminosuccinate + glycerone phosphate => quinolinate + 2 H2O + phosphate (EC 2.5.1.72; QUINOLINATE-SYNTHA-RXN)
   enzyme: quinolinate synthase, encoded by OPUNC12G08270
3. 5-phospho-α-D-ribose 1-diphosphate + quinolinate + 2 H+ => β-nicotinate D-ribonucleotide + diphosphate + CO2 (EC 2.4.2.19; QUINOPRIBOTRANS-RXN)
   enzyme: quinolinate phosphoribosyltransferase (decarboxylating), encoded by OPUNC09G17400
4. β-nicotinate D-ribonucleotide + ATP + H+ => nicotinate adenine dinucleotide + diphosphate (EC 2.7.7.18; NICONUCADENYLYLTRAN-RXN)
   enzyme: nicotinate-mononucleotide adenylyltransferase, encoded by OPUNC09G05880, OPUNC02G34270
5. ammonium + ATP + nicotinate adenine dinucleotide => H+ + AMP + diphosphate + NAD+ (EC 6.3.1.5; NAD-SYNTH-NH3-RXN)
   no enzyme is linked to this step in the database
6. ATP + nicotinate adenine dinucleotide + L-glutamine + H2O => H+ + L-glutamate + AMP + diphosphate + NAD+ (EC 6.3.5.1; NAD-SYNTH-GLN-RXN)
   enzyme: NAD+ synthetase, glutamine dependent, encoded by OPUNC07G04120
   follows step 4

Genes (6): OPUNC02G02150, OPUNC12G08270, OPUNC09G17400, OPUNC09G05880, OPUNC02G34270, OPUNC07G04120
